# RNA biosynthesis > RNA polymerase II-dependent transcription > transcription co-activation > MEDIATOR complex > regulatory kinase module > component CycC

Organism: Acer truncatum
Source: MapMan bin assignment (PLAZA 5.0)

Genes assigned to this bin (1):
- Atru.chr6.1442

Identifier: 15.3.4.4.4.4
Parent bin: RNA biosynthesis > RNA polymerase II-dependent transcription > transcription co-activation > MEDIATOR complex > regulatory kinase module
